293424.5 (emmamglass/bacterialvaginosis_interactions): Tyrosine metabolism
Organism: uncultured Gardnerella sp.
4 reactions and 3 genes.
The model file names no subsystems; reactions are grouped by the subsystem or pathway that their identifiers have in BiGG, VMH, KEGG or MetaCyc, so a group may be only a fragment of its pathway.
Identifiers like aad:TC41_0457 are KEGG genes, often of other species, which seem to stand in for this genome's matching genes.

1. 5-Oxopent-3-ene-1,2,5-tricarboxylate carboxy-lyase (rxn03041_c), EC 4.1.1.68
   5-Carboxy-2-oxohept-3-enedioate + H+ => CO2 + 2-Hydroxyhepta-2,4-dienedioate  (cytosol)
   Genes: aad:TC41_0457

2. rxn02885 (rxn02885_c), EC 5.3.2.M1, 5.3.3.-
   2-Oxohept-3-enedioate <=> 2-Hydroxyhepta-2,4-dienedioate  (cytosol)
   Genes: aad:TC41_0457

3. 3,4-Dihydroxyphenylglycolaldehyde Reductase (rxn38318_c), EC 1.1.1.1
   3,4-Dihydroxymandelaldehyde + NADH + H+ <=> 3,4-Dihydroxyphenylethyleneglycol + NAD  (cytosol)
   Genes: gvh:HMPREF9231_0240

4. 3-(4-Hydroxyphenyl)pyruvate keto-enol-isomerase (rxn02397_c), EC 5.3.2.1
   p-hydroxyphenylpyruvate => 4-Hydroxy-enol-phenylpyruvate  (cytosol)
   Genes: sye:Syncc9902_1470